Inorganic Ion Transport and Metabolism in Methylomicrobium alcaliphilum 20Z
Subsystem of EMBL GEMs Methylomicrobium alcaliphilum 20Z, a genome-scale metabolic model of Methylomicrobium alcaliphilum 20Z. It holds 36 reactions and 29 genes.
The model file names no subsystems; reactions are grouped by the subsystem or pathway that their identifiers have in BiGG, VMH, KEGG or MetaCyc, so a group may be only a fragment of its pathway.

- Calcium [cytosol] + Sodium [periplasm] ⇌ Sodium [cytosol] + Calcium [periplasm]. Calcium / sodium antiporter (1:1), encoded by WP_014147034.1.
- H+ [cytosol] + 2 Chloride [periplasm] → 2 Chloride [cytosol] + H+ [periplasm]. Chloride transport out via proton antiport (2:1) (periplasm), encoded by WP_014147214.1.
- 4 Cu+ + 4 H+ + O2 → 4 Cu2+ + 2 H2O in the periplasm. Cuprous Oxidase (Cu+1) (EC 1.16.3), encoded by WP_014149383.1.
- Cu2+ [periplasm] → Cu2+ [cytosol]. Copper transport in via permease (no H+), encoded by WP_014147604.1.
- Reduced FMN + Methanesulfonate + O2 → Formaldehyde + FMN + H+ + H2O + Sulfite in the cytosol. FMNH2-dependent monooxygenase (methanesulfonate) (EC 1.14.14.5), no gene assigned.
- Ethanesulfonate + Reduced FMN + O2 → Acetaldehyde + FMN + H+ + H2O + Sulfite in the cytosol. FMNH2-dependent monooxygenase (ethanesulfonate), no gene assigned.
- ATP [cytosol] + H2O [cytosol] + Fe-enterobactin [periplasm] → ADP [cytosol] + Fe-enterobactin [cytosol] + H+ [cytosol] + Phosphate [cytosol]. Fe-enterobactin transport via ABC system (periplasm) (EC 3.6.3.34), no gene assigned.
- Fe-enterobactin + 3 H2O → 3 2,3-dihydroxybenzoylserine + Fe3+ + 3 H+ in the cytosol. Enterochelin Esterase (Fe containing), no gene assigned.
- 2 Fe-enterobactin + Reduced FMN → 2 Enterochelin + 2 Fe2+ + FMN + 2 H+ in the cytosol. Fe-enterobactin reduction (Fe(III)-unloading), no gene assigned.
- Fe2+ [cytosol] + H+ [periplasm] → H+ [cytosol] + Fe2+ [periplasm]. Iron (Fe+2) transport out via proton antiport (periplasm), encoded by WP_014146563.1.
- ATP [cytosol] + H2O [cytosol] + Fe2+ [periplasm] → ADP [cytosol] + Fe2+ [cytosol] + H+ [cytosol] + Phosphate [cytosol]. Iron (II) transport via ABC system (periplasm), encoded by WP_014148943.1.
- Fe2+ [periplasm] → Fe2+ [cytosol]. Iron (+2) transport in via permease (no H+), encoded by WP_014147604.1.
- 4 Fe2+ + 4 H+ + O2 → 4 Fe3+ + 2 H2O in the periplasm. Ferroxidase (EC 1.16.3.1), encoded by WP_014149383.1.
- Enterochelin [periplasm] + H+ [periplasm] → H+ [cytosol] + Enterochelin [extracellular space]. Enterochelin transport (secretion periplasm), encoded by WP_046061122.1.
- ATP [cytosol] + H2O [cytosol] + Magnesium [periplasm] → ADP [cytosol] + H+ [cytosol] + Magnesium [cytosol] + Phosphate [cytosol]. Magnesium (Mg+2) ABC transporter (ubtake, periplasm) (EC 3.6.3.2), encoded by WP_014149022.1 or WP_014149204.1.
- ATP [cytosol] + H2O [cytosol] + Molybdate [periplasm] → ADP [cytosol] + H+ [cytosol] + Molybdate [cytosol] + Phosphate [cytosol]. Molybdate transport via ABC system (periplasm) (EC 3.6.3.29), encoded by (WP_014148835.1 and WP_014148836.1) or (WP_014148834.1 and WP_014148836.1 and WP_014148837.1) or (WP_014146760.1 and WP_014146762.1 and WP_014146763.1 and WP_046060926.1).
- Sodium [cytosol] + H+ [periplasm] → H+ [cytosol] + Sodium [periplasm]. Sodium transport out via proton antiport (cytoplasm to periplasm), encoded by WP_014148854.1 or WP_014149913.1 or WP_014150058.1.
- Ammonium [periplasm] ⇌ Ammonium [cytosol]. Ammonia reversible transport (periplasm), encoded by WP_014147351.1 (can also be spontaneous).
- Nickel [cytosol] + H+ [periplasm] → H+ [cytosol] + Nickel [periplasm]. Nickle (Ni+2) transport out via proton antiport (periplasm), encoded by WP_014146563.1 or WP_014147088.1.
- O2 [periplasm] ⇌ O2 [cytosol]. O2 transport via diffusion (periplasm), spontaneous (no gene).
- ATP [cytosol] + H2O [cytosol] + Phosphate [periplasm] → ADP [cytosol] + H+ [cytosol] + 2 Phosphate [cytosol]. Phosphate transport via ABC system (uptake, periplasm) (EC 3.6.3.27), encoded by WP_014147823.1 and WP_014147824.1 and WP_014147825.1 and WP_014147826.1.
- ATP [cytosol] + H2O [cytosol] + Salmochelin-S4-Fe-III [periplasm] → ADP [cytosol] + H+ [cytosol] + Phosphate [cytosol] + Salmochelin-S4-Fe-III [cytosol]. Salmochelin S4 Fe III transport via ABC system periplasm, no gene assigned.
- Reduced FMN + 2 Salmochelin-S4-Fe-III → 2 Fe2+ + FMN + 2 H+ + 2 Salmochelin-S4 in the cytosol. Salmochelin S4 Fe III reduction Fe III unloading, no gene assigned.
- H+ [periplasm] + Salmochelin-S4 [periplasm] → H+ [cytosol] + Salmochelin-S4 [extracellular space]. Salmochelin S4 transport secretion periplasm, no gene assigned.
- ATP [cytosol] + H2O [cytosol] + Sulfate [periplasm] → ADP [cytosol] + H+ [cytosol] + Phosphate [cytosol] + Sulfate [cytosol]. Sulfate transport via ABC system (periplasm) (EC 3.6.3.25), encoded by (WP_014148834.1 and WP_014148836.1 and WP_014148837.1) or (WP_014146760.1 and WP_014146762.1 and WP_014146763.1 and WP_046060926.1).
- ATP [cytosol] + H2O [cytosol] + Thiosulfate [periplasm] → ADP [cytosol] + H+ [cytosol] + Phosphate [cytosol] + Thiosulfate [cytosol]. Thiosulfate transport via ABC system (periplasm) (EC 3.6.3.25), encoded by WP_014146760.1 and WP_014146762.1 and WP_014146763.1 and WP_046060926.1.
- Cadmium [cytosol] + H+ [periplasm] → H+ [cytosol] + Cadmium [periplasm]. Cadmium (Cd+2) transport out via proton antiport (periplasm), encoded by WP_014146563.1 or WP_014147088.1.
- Cadmium [periplasm] → Cadmium [cytosol]. Cadmium (+2) transport in via permease (no H+), encoded by WP_014147604.1.
- Co2+ [cytosol] + H+ [periplasm] → H+ [cytosol] + Co2+ [periplasm]. Cobalt (Co+2) transport out via proton antiport (periplasm), encoded by WP_014146563.1 or WP_014147088.1.
- Co2+ [periplasm] → Co2+ [cytosol]. Cobalt transport in via permease (no H+), encoded by WP_014147604.1.
- H+ [periplasm] + Potassium [periplasm] → H+ [cytosol] + Potassium [cytosol]. Potassium transport in via proton symport (periplasm), encoded by WP_014148938.1 or (WP_014148937.1 and WP_014148938.1).
- Potassium [cytosol] + H+ [periplasm] → H+ [cytosol] + Potassium [periplasm]. Potassium transport out via proton antiport (periplasm), encoded by WP_014147000.1.
- Mn2+ [cytosol] + H+ [periplasm] → H+ [cytosol] + Mn2+ [periplasm]. Manganese (Mn+2) transport out via proton antiport (periplasm), encoded by WP_014146563.1 or WP_014147088.1.
- Mn2+ [periplasm] → Mn2+ [cytosol]. Manganese transport in via permease (no H+), encoded by WP_014147604.1.
- Zinc [cytosol] + H+ [periplasm] → H+ [cytosol] + Zinc [periplasm]. Zinc (Zn+2) transport out via proton antiport (periplasm), encoded by WP_014146563.1 or WP_014147088.1.
- Zinc [periplasm] → Zinc [cytosol]. Zinc transport in via permease (no H+), encoded by WP_014147604.1.

Genes: WP_014147034.1, WP_014146563.1, WP_014147088.1, WP_014147604.1, WP_014147214.1, WP_014149383.1, WP_014148943.1, WP_046061122.1, WP_014148938.1, WP_014148937.1, WP_014147000.1, WP_014149022.1, WP_014149204.1, WP_014148835.1, WP_014148836.1, WP_014148834.1, WP_014148837.1, WP_014146760.1, WP_014146762.1, WP_014146763.1, WP_046060926.1, WP_014148854.1, WP_014149913.1, WP_014150058.1, WP_014147351.1, WP_014147823.1, WP_014147824.1, WP_014147825.1, WP_014147826.1